Fe-Mo cofactor biosynthesis in Methanofollis fontis

Class: Cofactor biosynthesis. Proteins placed by automatic annotation (unreviewed entries).

Other members. Genes: nifB (CUJ86_10615, A0A483CKW9)
